Pathway: Lipoic acid metabolism - Clostridium caseinilyticum
KEGG pathway ccak00785
Organism: Clostridium caseinilyticum (Prokaryotes > Bacteria > Clostridia > Clostridium)
Genes are placed on KEGG's reference pathway by orthology. The organism may not use every step.
Only part of this genome's gene assignments is listed here.
Class: Metabolism > Metabolism of cofactors and vitamins

Glycine cleavage system (module M00621, partly present)
1) Glycine + Lipoylprotein <=> [Protein]-S8-aminomethyldihydrolipoyllysine + CO2 (R03425, EC 1.4.4.2). Catalysed by glycine cleavage system P protein (glycine dehydrogenase) subunit 1: gcvPA (ACFLKC_03440).
2) [Protein]-S8-aminomethyldihydrolipoyllysine + Tetrahydrofolate <=> Dihydrolipoylprotein + 5,10-Methylenetetrahydrofolate + Ammonia (R04125, EC 2.1.2.10). Catalysed by glycine cleavage system T protein (aminomethyltransferase): gcvT (ACFLKC_03430).
3) Dihydrolipoylprotein <=> Lipoylprotein. Dihydrolipoylprotein + NAD+ <=> Lipoylprotein + NADH + H+ (R03815, EC 1.8.1.4). Catalysed by dihydrolipoyl dehydrogenase: lpdA (ACFLKC_03450).
4) From the substrate of step 2: Glycine + Tetrahydrofolate => Ammonia + 5,10-Methylenetetrahydrofolate. Glycine + Tetrahydrofolate + NAD+ <=> 5,10-Methylenetetrahydrofolate + Ammonia + CO2 + NADH + H+ (R01221, EC 1.4.1.27). Catalysed by glycine cleavage system P protein (glycine dehydrogenase) subunit 1: gcvPA; dihydrolipoyl dehydrogenase: lpdA; glycine cleavage system T protein (aminomethyltransferase): gcvT; glycine cleavage system H protein: gcvH (ACFLKC_03435).

Further reactions
  Enzyme N6-(dihydrolipoyl)lysine <=> Enzyme N6-(lipoyl)lysine. Enzyme N6-(dihydrolipoyl)lysine + NAD+ <=> Enzyme N6-(lipoyl)lysine + NADH + H+ (R07618, EC 1.8.1.4). Catalysed by dihydrolipoyl dehydrogenase: lpdA.
  (R)-Lipoate => Lipoyl-AMP. ATP + (R)-Lipoate <=> Diphosphate + Lipoyl-AMP (R07770, EC 6.3.1.20). Catalysed by lipoate---protein ligase: ACFLKC_03455.
  Octanoic acid => [Lipoyl-carrier protein E2]-N6-octanoyl-L-lysine. ATP + Octanoic acid + Lipoyl-carrier protein E2 <=> [Lipoyl-carrier protein E2]-N6-octanoyl-L-lysine + AMP + Diphosphate (R12429, EC 6.3.1.20). Catalysed by lipoate---protein ligase: ACFLKC_03455.
  (R)-Lipoate => Lipoylprotein. ATP + (R)-Lipoate + Glycine cleavage system H <=> Lipoylprotein + AMP + Diphosphate (R12433, EC 6.3.1.20). Catalysed by lipoate---protein ligase: ACFLKC_03455.
  Dihydrolipoate => Dihydrolipoyl-AMP. ATP + Dihydrolipoate <=> Dihydrolipoyl-AMP + Diphosphate (R12434). Catalysed by lipoate---protein ligase: ACFLKC_03455.
  (R)-Lipoate => Enzyme N6-(lipoyl)lysine. ATP + (R)-Lipoate + Lipoyl-carrier protein E2 <=> Enzyme N6-(lipoyl)lysine + AMP + Diphosphate (R12449, EC 6.3.1.20). Catalysed by lipoate---protein ligase: ACFLKC_03455.

Modules complete in this genome
  Pyruvate oxidation, pyruvate => acetyl-CoA (M00307)
